# Protein homeostasis > ubiquitin-proteasome system > ubiquitin-fold protein conjugation > ubiquitin conjugation (ubiquitylation) > polyubiquitination > ligating E3 protein (RGLG)

Organism: Triticum aestivum
Source: MapMan bin assignment (PLAZA 5.0)

Genes assigned to this bin (25):
LOC123157037, LOC123080812, TraesCS5B03G0295300, LOC123150935, LOC123157038, LOC123122673, LOC543024, LOC123165513, LOC123148236, LOC123119993, LOC123071878, LOC123165512, LOC123157366, LOC123165462, LOC123113154, LOC123072627, LOC123072628, LOC123063525, LOC123104869, LOC123080813, LOC123148237, LOC123063526, LOC123062990, LOC123102722, LOC123080185

Identifier: 19.2.2.1.5.2
Parent bin: Protein homeostasis > ubiquitin-proteasome system > ubiquitin-fold protein conjugation > ubiquitin conjugation (ubiquitylation) > polyubiquitination
